Glycerol degradation via glycerol kinase pathway in Alkalihalobacillus trypoxylicola

Class: Polyol metabolism. Proteins placed by automatic annotation (unreviewed entries).

Sub-pathway: sn-glycerol 3-phosphate from glycerol
Step 1 of 1: glycerol kinase (EC 2.7.1.30). Genes: glpK (AZF04_19640, A0A162DPR6)
  glycerol + ATP = sn-glycerol 3-phosphate + ADP + H(+) [RHEA:21644]

Sub-pathway: glycerone phosphate from sn-glycerol 3-phosphate (anaerobic route)
Step 1 of 1: glycerol-3-phosphate dehydrogenase (EC 1.1.5.3). Genes: AZF04_03175 (A0A162E5N5), AZF04_15305 (A0A162EW71)
  a quinone + sn-glycerol 3-phosphate = dihydroxyacetone phosphate + a quinol [RHEA:18977]
